Organism: Aquifex aeolicus VF5. Proteins placed by automatic annotation (unreviewed entries).

Member: beta-ketoacyl-[acyl-carrier-protein] synthase I (EC 2.3.1.41); beta-ketoacyl-[acyl-carrier-protein] synthase II (EC 2.3.1.179). Genes: fabF (aq_1717, O67612)
  a fatty acyl-[ACP] + malonyl-[ACP] + H(+) = a 3-oxoacyl-[ACP] + holo-[ACP] + CO2 [RHEA:22836]
  (9Z)-hexadecenoyl-[ACP] + malonyl-[ACP] + H(+) = 3-oxo-(11Z)-octadecenoyl-[ACP] + holo-[ACP] + CO2 [RHEA:55040]
Other members. Genes: accB (aq_1363, O67375)

Pathway: fatty acid biosynthesis (lipid metabolism) in Aquifex aeolicus VF5.
